DUMP biosynthesis in Solidesulfovibrio carbinolicus

Class: Pyrimidine metabolism. Proteins placed by automatic annotation (unreviewed entries).

Sub-pathway: dUMP from dCTP (dUTP route)
Step 2 of 2: dUTP diphosphatase (EC 3.6.1.23). Genes: dut (C3Y92_19660, A0A4P6HRM0)
  dUTP + H2O = dUMP + diphosphate + H(+) [RHEA:10248]
